Protein homeostasis > ubiquitin-proteasome system > ubiquitin-fold protein conjugation > HUB conjugation
Trochodendron aralioides, MapMan bin assignment (PLAZA 5.0)

Identifier: 19.2.2.4
Parent bin: Protein homeostasis > ubiquitin-proteasome system > ubiquitin-fold protein conjugation
Child terms with annotated genes: Protein homeostasis > ubiquitin-proteasome system > ubiquitin-fold protein conjugation > HUB conjugation > ubiquitin-fold protein (HUB) (2)

Protein homeostasis > ubiquitin-proteasome system > ubiquitin-fold protein conjugation > HUB conjugation > ubiquitin-fold protein (HUB) (2):
TAR369G0716, TAR623G0434
